Organism: Hwangdonia SCSIO 19198, genome GCF_032814565.1 (Bacteroidota); 2 of 2 orthologous groups of one pathway present.

- AsnA, Asparagine synthetase A (COG2502; EC 6.3.1.1): RNZ46_RS07085 (WP_316984679.1, 347 aa)
  L-aspartate + NH4(+) + ATP = L-asparagine + AMP + diphosphate + H(+)
- AsnB, Asparagine synthetase B (glutamine-hydrolyzing) (COG0367; EC 6.3.5.4): RNZ46_RS13165 (WP_316982629.1, 554 aa)
  L-aspartate + L-glutamine + ATP + H2O = L-asparagine + L-glutamate + AMP + diphosphate + H(+)

Pathway or system: Asparagine biosynthesis.
